UDP-N-acetyl-alpha-D-glucosamine biosynthesis in Simonsiella muelleri ATCC 29453

Class: Nucleotide-sugar biosynthesis. Proteins placed by automatic annotation (unreviewed entries).

Sub-pathway: UDP-N-acetyl-alpha-D-glucosamine from N-acetyl-alpha-D-glucosamine 1-phosphate
Step 1 of 1: UDP-N-acetylglucosamine diphosphorylase (EC 2.7.7.23); glucosamine-1-phosphate N-acetyltransferase (EC 2.3.1.157). Genes: glmU (HMPREF9021_01536, V9HBK0)
  N-acetyl-alpha-D-glucosamine 1-phosphate + UTP + H(+) = UDP-N-acetyl-alpha-D-glucosamine + diphosphate [RHEA:13509]
  alpha-D-glucosamine 1-phosphate + acetyl-CoA = N-acetyl-alpha-D-glucosamine 1-phosphate + CoA + H(+) [RHEA:13725]
